Oxidative phosphorylation in Rhodomicrobium udaipurense

Class: Energy metabolism. Proteins placed by automatic annotation (unreviewed entries).

Member: cytochrome-c oxidase (EC 7.1.1.9). Genes: ccoN (JDN41_05340, A0A8I1GHB1)
  4 Fe(II)-[cytochrome c] + O2 + 8 H(+)(in) = 4 Fe(III)-[cytochrome c] + 2 H2O + 4 H(+)(out) [RHEA:11436]
Other members. Genes: ccoP (JDN41_05355, A0A8I1KGQ6)
